Organism: Gordonia alkanivorans CGMCC 6845. Proteins placed by automatic annotation (unreviewed entries).

Member: UDP-glucose 4-epimerase (EC 5.1.3.2). Genes: V525_12170 (W9DB83)
  UDP-alpha-D-glucose = UDP-alpha-D-galactose [RHEA:22168]

Pathway: galactose metabolism (carbohydrate metabolism) in Gordonia alkanivorans CGMCC 6845.
